Organism: Oryza sativa Japonica Group
Source: MapMan bin assignment (MapMan store resource 541)

Genes assigned to this bin (2):
- LOC4328550 (protein TIC 21, chloroplastic)
- LOC4341611 (protein TIC 21, chloroplastic)

MapMan bin: Solute transport > carrier-mediated transport > plastidial iron permease (PIC1)
Identifier: 24.2.24
Parent bin: Solute transport > carrier-mediated transport
